# Secondary metabolism > terpenoids > carotenoid biosynthesis > apocarotenoids

Organism: Asparagus officinalis
Source: MapMan bin assignment (PLAZA 5.0)

Secondary metabolism > terpenoids > carotenoid biosynthesis > apocarotenoids > class-CCD1 carotenoid cleavage dioxygenase (1):
- evm.TU.AsparagusV1_08.1000.V1.1

Secondary metabolism > terpenoids > carotenoid biosynthesis > apocarotenoids > zaxinone synthase (ZAS) (1):
evm.TU.AsparagusV1_05.1947.V1.1

Identifier: 9.1.6.3
Parent bin: Secondary metabolism > terpenoids > carotenoid biosynthesis
Child terms with annotated genes: Secondary metabolism > terpenoids > carotenoid biosynthesis > apocarotenoids > class-CCD1 carotenoid cleavage dioxygenase (1); Secondary metabolism > terpenoids > carotenoid biosynthesis > apocarotenoids > zaxinone synthase (ZAS) (1)
